EMBL GEMs Mycobacterium heidelbergense DSM 44471: Oxidative Phosphorylation
Organism: Mycobacterium heidelbergense DSM 44471
23 reactions and 51 genes.
The model file names no subsystems; reactions are grouped by the subsystem or pathway that their identifiers have in BiGG, VMH, KEGG or MetaCyc, so a group may be only a fragment of its pathway.

1. Cytochrome oxidase bd (ubiquinol-8: 2 protons)
   2 H+ [cytosol] + 0.5 O2 [cytosol] + Ubiquinol-8 [cytosol] → H2O [cytosol] + Ubiquinone-8 [cytosol] + 2 H+ [extracellular space]
   Genes: WP_083075263.1 and WP_083075265.1 and WP_083075267.1 and WP_083075339.1

2. Hydrogenase (ubiquinone-8: 2 protons)
   2 H+ [cytosol] + H2 [cytosol] + Ubiquinone-8 [cytosol] → Ubiquinol-8 [cytosol] + 2 H+ [extracellular space]
   Genes: WP_083072773.1 and WP_083072774.1

3. Hydrogenase (ubiquinone-8: 2 protons) (periplasm)
   2 H+ [cytosol] + H2 [cytosol] + Ubiquinone-8 [cytosol] → Ubiquinol-8 [cytosol] + 2 H+ [periplasm]
   Genes: WP_083072773.1 and WP_083072774.1

4. Hydrogenase (Demethylmenaquinone-8: 2 protons), EC 1.18.99.1
   2-Demethylmenaquinone 8 [cytosol] + 2 H+ [cytosol] + H2 [cytosol] → 2-Demethylmenaquinol 8 [cytosol] + 2 H+ [extracellular space]
   Genes: WP_083072773.1 and WP_083072774.1

5. Hydrogenase (Demethylmenaquinone-8: 2 protons) (periplasm), EC 1.18.99.1
   2-Demethylmenaquinone 8 [cytosol] + 2 H+ [cytosol] + H2 [cytosol] → 2-Demethylmenaquinol 8 [cytosol] + 2 H+ [periplasm]
   Genes: WP_083072773.1 and WP_083072774.1

6. L-Lactate dehydrogenase (ubiquinone), EC 1.1.2.3
   L-Lactate + Ubiquinone-8 → Pyruvate + Ubiquinol-8  (cytosol)
   Genes: WP_083075674.1 or WP_083077586.1

7. Pyruvate oxidase
   H2O + Pyruvate + Ubiquinone-8 → Acetate + CO2 + Ubiquinol-8  (cytosol)
   Genes: WP_083073847.1

8. NADH2r
   H+ + NADH + Ubiquinone → NAD+ + Ubiquinol  (cytosol)
   Genes: WP_008259456.1 and WP_071511040.1 and WP_083010319.1 and WP_083073723.1 and WP_083073872.1 and WP_083073873.1 and WP_083073874.1 and WP_083073875.1 and WP_083073877.1 and WP_083073878.1 and WP_083073879.1 and WP_083073880.1 and WP_083073881.1 and WP_083073914.1

9. NADH dehydrogenase (ubiquinone-8 )
   H+ + NADH + Ubiquinone-8 → NAD+ + Ubiquinol-8  (cytosol)
   Genes: WP_083074175.1 or WP_083075647.1 or (WP_008259456.1 and WP_071511040.1 and WP_083010319.1 and WP_083073723.1 and WP_083073872.1 and WP_083073873.1 and WP_083073874.1 and WP_083073875.1 and WP_083073877.1 and WP_083073878.1 and WP_083073879.1 and WP_083073880.1 and WP_083073881.1 and WP_083073914.1)

10. NADH dehydrogenase (demethylmenaquinone-8 & 0 protons)
   2-Demethylmenaquinone 8 + H+ + NADH → 2-Demethylmenaquinol 8 + NAD+  (cytosol)
   Genes: WP_083075647.1 or (WP_008259456.1 and WP_071511040.1 and WP_083010319.1 and WP_083073723.1 and WP_083073872.1 and WP_083073873.1 and WP_083073874.1 and WP_083073875.1 and WP_083073877.1 and WP_083073878.1 and WP_083073879.1 and WP_083073880.1 and WP_083073881.1 and WP_083073914.1)

11. NADPH Quinone Reductase (Ubiquinone-8)
   H+ + NADPH + Ubiquinone-8 → NADP+ + Ubiquinol-8  (cytosol)
   Genes: WP_083074353.1

12. NAD transhydrogenase, EC 1.6.1.3
   NAD+ + NADPH → NADH + NADP+  (cytosol)
   Genes: WP_083072681.1 or (WP_083076600.1 and WP_083076603.1 and WP_083076695.1)

13. Nitrate reductase (Ubiquinol-8)
   2 H+ [cytosol] + Nitrate [cytosol] + Ubiquinol-8 [cytosol] → H2O [cytosol] + Nitrite [cytosol] + Ubiquinone-8 [cytosol] + 2 H+ [extracellular space]
   Genes: WP_083073339.1 and WP_083073340.1 and WP_083073341.1 and WP_083073342.1

14. Nitrite Reductase (NADH), EC 1.7.1.4
   5 H+ + 3 NADH + Nitrite → 2 H2O + 3 NAD+ + Ammonium  (cytosol)
   Genes: WP_083072077.1 and WP_083075516.1 and WP_083075517.1

15. QRr
   H+ + NADPH + Ubiquinone → NADP+ + Ubiquinol  (cytosol)
   Genes: WP_083076201.1

16. Thioredoxin reductase (NADPH), EC 1.8.1.9
   H+ + NADPH + Oxidized thioredoxin → NADP+ + Reduced thioredoxin  (cytosol)
   Genes: WP_083072249.1 or WP_083073320.1 or WP_083073631.1 or WP_083075234.1 or WP_083075758.1

17. CYO1a
   2 H+ [cytosol] + 2 Ferricytochrome c [cytosol] + Ubiquinol [cytosol] → 2 H+ [extracellular space] + 2 Ferrocytochrome c C42H53FeN8O6S2 [cytosol] + Ubiquinone [cytosol]
   Genes: WP_083076407.1 and WP_083076410.1 and WP_083076488.1

18. CYO1b
   0.5 O2 + 2 Ferrocytochrome c C42H53FeN8O6S2 → H2O + 2 Ferricytochrome c  (cytosol)
   Genes: WP_071512026.1 and WP_083074352.1 and WP_083074700.1 and WP_083077377.1

19. Hydrogenase (menaquinone8: 2 protons) (periplasm)
   2 H+ [cytosol] + H2 [cytosol] + Menaquinone 8 [cytosol] → Menaquinol 8 [cytosol] + 2 H+ [periplasm]
   Genes: WP_083072773.1 and WP_083072774.1

20. Nitrate reductase (Menaquinol-8)
   2 H+ [cytosol] + Menaquinol 8 [cytosol] + Nitrate [cytosol] → H2O [cytosol] + Menaquinone 8 [cytosol] + Nitrite [cytosol] + 2 H+ [extracellular space]
   Genes: WP_083073339.1 and WP_083073340.1 and WP_083073341.1 and WP_083073342.1

21. L-Lactate dehydrogenase (menaquinone), EC 1.1.2.3
   L-Lactate + Menaquinone 8 → Menaquinol 8 + Pyruvate  (cytosol)
   Genes: WP_083075674.1 or WP_083077586.1

22. NADH dehydrogenase (menaquinone-8 & 0 protons)
   H+ + Menaquinone 8 + NADH → Menaquinol 8 + NAD+  (cytosol)
   Genes: WP_083074707.1 or WP_083075647.1 or (WP_008259456.1 and WP_071511040.1 and WP_083010319.1 and WP_083073723.1 and WP_083073872.1 and WP_083073873.1 and WP_083073874.1 and WP_083073875.1 and WP_083073877.1 and WP_083073878.1 and WP_083073879.1 and WP_083073880.1 and WP_083073881.1 and WP_083073914.1)

23. NADPH Quinone Reductase (Menaquinone-8)
   H+ + Menaquinone 8 + NADPH → Menaquinol 8 + NADP+  (cytosol)
   Genes: WP_083074707.1

Genes: WP_083076407.1, WP_083076410.1, WP_083076488.1, WP_071512026.1, WP_083074352.1, WP_083074700.1, WP_083077377.1, WP_083075263.1, WP_083075265.1, WP_083075267.1, WP_083075339.1, WP_083072773.1, WP_083072774.1, WP_083075674.1, WP_083077586.1, WP_083074707.1, WP_083075647.1, WP_008259456.1, WP_071511040.1, WP_083010319.1, WP_083073723.1, WP_083073872.1, WP_083073873.1, WP_083073874.1, WP_083073875.1, WP_083073877.1, WP_083073878.1, WP_083073879.1, WP_083073880.1, WP_083073881.1, WP_083073914.1, WP_083074175.1, WP_083074353.1, WP_083072681.1, WP_083076600.1, WP_083076603.1, WP_083076695.1, WP_083073339.1, WP_083073340.1, WP_083073341.1, WP_083073342.1, WP_083072077.1, WP_083075516.1, WP_083075517.1, WP_083073847.1, WP_083076201.1, WP_083072249.1, WP_083073320.1, WP_083073631.1, WP_083075234.1, WP_083075758.1